Enzyme classification > EC_4 lyases > EC_4.3 carbon-nitrogen lyase
Solanum tuberosum, MapMan bin assignment (PLAZA 5.0)

Identifier: 50.4.3
Parent bin: Enzyme classification > EC_4 lyases

Genes assigned to this bin (18):
LOC102580669, LOC102582023, LOC102587059, LOC102587252, LOC102588958, LOC102590776, LOC102597874, LOC102599193, LOC102600163, LOC102605007, LOC107060145, LOC107060146, PGSC0003DMG400000650, PGSC0003DMG400017336, PGSC0003DMG400022109, PGSC0003DMG401018893, PGSC0003DMG402018893, PGSC0003DMG403024610
